Organism: Micromonospora phaseoli. Proteins placed by automatic annotation (unreviewed entries).

Other members. Genes: pafA (SAMN05443287_104219, A0A1H6YIU2)

Pathway: protein pupylation (protein modification) in Micromonospora phaseoli.
